Kievitone biosynthesis

Organism: Echinochloa crus-galli
Source: Plant Reactome R-ECG-1119569

Inferred computationally, by protein orthology, from the curated rice pathway; names of forms and residue numbers follow that pathway's proteins.

Parent pathway: Secondary metabolism

Steps:

(1) 2'-hydroxygenistein+dimethylallyl-PP->2,3-dehydrokievitone+diphosphate
Equation: 2'-hydroxygenistein + DMAPP -> 2,3-dehydrokievitone + PPi
Location: cytosol
Enzyme or catalyst: Homologues of polyprenyl synthetase (LOC_OS01G50760.1) [plastid stroma], dimethylallyltranstransferase activity (EC 2.5.1.1)
Where:
  DMAPP = prenyl diphosphate
  Homologues of polyprenyl synthetase (LOC_OS01G50760.1) = any of scaffold113.20, scaffold295.25, scaffold15.324

Genes (3): scaffold113.20, scaffold15.324, scaffold295.25